L-proline degradation into L-glutamate in Acinetobacter ursingii ANC 3649

Class: Amino-acid degradation. Proteins placed by automatic annotation (unreviewed entries).

Sub-pathway: L-glutamate from L-proline
Step 2 of 2: L-glutamate gamma-semialdehyde dehydrogenase (EC 1.2.1.88); proline dehydrogenase (EC 1.5.5.2). Genes: F942_02424 (N9BZJ0)
  L-glutamate 5-semialdehyde + NAD(+) + H2O = L-glutamate + NADH + 2 H(+) [RHEA:30235]
  L-proline + a quinone = (S)-1-pyrroline-5-carboxylate + a quinol + H(+) [RHEA:23784]
